EMBL GEMs Halomonas boliviensis LC1: Transport, Outer Membrane
Organism: Halomonas boliviensis LC1
29 reactions and 18 genes.
The model file names no subsystems; reactions are grouped by the subsystem or pathway that their identifiers have in BiGG, VMH, KEGG or MetaCyc, so a group may be only a fragment of its pathway.

1. 4-Hydroxybenzoate transport (extracellular)
   4-Hydroxybenzoate [extracellular space] <-> 4-Hydroxybenzoate [periplasm]
   Genes: WP_007110996.1 or WP_007114348.1

2. Arsenate transporter (extracellular to periplasm)
   Arsenate [extracellular space] <-> Arsenate [periplasm]
   Genes: WP_007110996.1 or WP_007114348.1

3. CHOLS LPAREN ex RPAREN
   Choline sulfate [extracellular space] <-> Choline sulfate [periplasm]
   Genes: WP_007114808.1

4. Chloramphenicol transport via TolC system
   Chloramphenicol [periplasm] + H+ [periplasm] -> H+ [cytosol] + Chloramphenicol [extracellular space]
   Genes: (WP_007111138.1 and WP_040479084.1 and WP_040479085.1) or (WP_007111213.1 and WP_040479084.1 and WP_040479085.1)

5. Fatty acid (dodecanoate) transport via facilitated irreversible diffusion (extracellular to periplasm)
   Dodecanoate (n-C12:0) [extracellular space] -> Dodecanoate (n-C12:0) [periplasm]
   Genes: WP_007111755.1

6. Doxorubicin transport via TolC system
   Doxorubicin [periplasm] + H+ [periplasm] -> H+ [cytosol] + Doxorubicin [extracellular space]
   Genes: (WP_007111138.1 and WP_040479084.1 and WP_040479085.1) or (WP_007111213.1 and WP_040479084.1 and WP_040479085.1)

7. Ferric-dicitrate transport via ton system (extracellular)
   Fe(III)dicitrate [extracellular space] + H+ [periplasm] -> H+ [cytosol] + Fe(III)dicitrate [periplasm]
   Genes: WP_007114222.1 and WP_007114788.1 and WP_040479812.1 and WP_040481233.1

8. Fe-enterobactin transport via ton system (extracellular)
   Fe-enterobactin [extracellular space] + H+ [periplasm] -> H+ [cytosol] + Fe-enterobactin [periplasm]

9. Ferroxamine transport via ton system (extracellular)
   Ferroxamine [extracellular space] + H+ [periplasm] -> H+ [cytosol] + Ferroxamine [periplasm]
   Genes: (WP_007111352.1 and WP_007114222.1 and WP_007114788.1 and WP_040481233.1) or (WP_007112355.1 and WP_007114222.1 and WP_007114788.1 and WP_040481233.1) or (WP_007112678.1 and WP_007114222.1 and WP_007114788.1 and WP_040481233.1)

10. Fusidic acid transport via TolC system
   Fusidic acid [periplasm] + H+ [periplasm] -> H+ [cytosol] + Fusidic acid [extracellular space]
   Genes: (WP_007111138.1 and WP_040479084.1 and WP_040479085.1) or (WP_007111213.1 and WP_040479084.1 and WP_040479085.1)

11. Guanine transport via diffusion (extracellular to periplasm)
   Guanine [extracellular space] <-> Guanine [periplasm]
   Genes: WP_007110996.1 or WP_007114348.1

12. Hexadecanoate transport via facilitated irreversible diffusion (extracellular to periplasm)
   Hexadecanoate (n-C16:0) [extracellular space] -> Hexadecanoate (n-C16:0) [periplasm]
   Genes: WP_007111755.1

13. Hexadecenoate transport via facilitated irreversible diffusion (extracellular to periplasm)
   Hexadecenoate (n-C16:1) [extracellular space] -> Hexadecenoate (n-C16:1) [periplasm]
   Genes: WP_007111755.1

14. 4-hydroxyphenylacetate transport via diffusion (extracellular to periplasm)
   4-Hydroxyphenylacetate [extracellular space] <-> 4-Hydroxyphenylacetate [periplasm]
   Genes: WP_007114499.1 or WP_007114536.1

15. Isobutyrate transport via diffusion (extracellular to periplasm)
   Isobutyrate [extracellular space] <-> Isobutyrate [periplasm]
   Genes: WP_007110996.1 or WP_007114348.1

16. KDO(2)-lipid IV A transport via vector (periplasm to extracellular)
   KDO(2)-lipid IV(A) [periplasm] -> KDO(2)-lipid IV(A) [extracellular space]

17. Minocycline transport via TolC system
   H+ [periplasm] + Minocycline [periplasm] -> H+ [cytosol] + Minocycline [extracellular space]
   Genes: (WP_007111138.1 and WP_040479084.1 and WP_040479085.1) or (WP_007111213.1 and WP_040479084.1 and WP_040479085.1)

18. Octadecanoate transport via facilitated irreversible diffusion (extracellular to periplasm)
   Octadecanoate (n-C18:0) [extracellular space] -> Octadecanoate (n-C18:0) [periplasm]
   Genes: WP_007111755.1

19. Octadecenoate (n-C18:1) transport via facilitated irreversible diffusion (extracellular to periplasm)
   Octadecenoate (n-C18:1) [extracellular space] -> Octadecenoate (n-C18:1) [periplasm]
   Genes: WP_007111755.1

20. Oxalate:Formate antiporter (extracellular to periplasm)
   Oxalate [extracellular space] <-> Oxalate [periplasm]
   Genes: WP_007110996.1 or WP_007114348.1

21. Salmochelin S4 Fe III transport via ton system extracellular
   H+ [periplasm] + Salmochelin-S4-Fe-III [extracellular space] -> H+ [cytosol] + Salmochelin-S4-Fe-III [periplasm]
   Genes: WP_007113615.1 and WP_007114222.1 and WP_007114788.1 and WP_040481233.1

22. Toluene  outer membrane porin transport
   Toluene [extracellular space] <-> Toluene [periplasm]
   Genes: WP_007110996.1 or WP_007114348.1

23. Tetradecanoate transport via facilitated irreversible diffusion (extracellular to periplasm)
   Tetradecanoate (n-C14:0) [extracellular space] -> Tetradecanoate (n-C14:0) [periplasm]
   Genes: WP_007111755.1

24. Tetradecenoate transport via facilitated irreversible diffusion (extracellular to periplasm)
   Tetradecenoate (n-C14:1) [extracellular space] -> Tetradecenoate (n-C14:1) [periplasm]
   Genes: WP_007111755.1

25. Tetracycline transport via TolC system
   H+ [periplasm] + Tetracycline [periplasm] -> H+ [cytosol] + Tetracycline [extracellular space]
   Genes: (WP_007111138.1 and WP_040479084.1 and WP_040479085.1) or (WP_007111213.1 and WP_040479084.1 and WP_040479085.1)

26. Novobiocin transport via diffusion (extracellular to periplasm)
   Novobiocin [extracellular space] <-> Novobiocin [periplasm]
   Genes: none (spontaneous)

27. Novobiocin transport via TolC system
   H+ [periplasm] + Novobiocin [periplasm] -> H+ [cytosol] + Novobiocin [extracellular space]
   Genes: (WP_007111138.1 and WP_040479084.1 and WP_040479085.1) or (WP_007111213.1 and WP_040479084.1 and WP_040479085.1)

28. Rifampin transport via diffusion (extracellular to periplasm)
   Rifampin [extracellular space] <-> Rifampin [periplasm]
   Genes: none (spontaneous)

29. Rifampin transport via TolC system
   H+ [periplasm] + Rifampin [periplasm] -> H+ [cytosol] + Rifampin [extracellular space]
   Genes: (WP_007111138.1 and WP_040479084.1 and WP_040479085.1) or (WP_007111213.1 and WP_040479084.1 and WP_040479085.1)

Genes: WP_007110996.1, WP_007114348.1, WP_007114808.1, WP_007111138.1, WP_040479084.1, WP_040479085.1, WP_007111213.1, WP_007111755.1, WP_007114222.1, WP_007114788.1, WP_040479812.1, WP_040481233.1, WP_007111352.1, WP_007112355.1, WP_007112678.1, WP_007114499.1, WP_007114536.1, WP_007113615.1